Pathway: Purine metabolism - Dolosigranulum pigrum
KEGG pathway dpm00230
Organism: Dolosigranulum pigrum (Prokaryotes > Bacteria > Bacilli > Dolosigranulum)
Genes are placed on KEGG's reference pathway by orthology. The organism may not use every step.
Class: Metabolism > Nucleotide metabolism

## Guanine ribonucleotide biosynthesis, IMP => GDP,GTP (module M00050, partly present)
Step 1: IMP => Xanthosine 5'-phosphate. IMP + NAD+ + H2O <=> Xanthosine 5'-phosphate + NADH + H+ (R01130, EC 1.1.1.205). Catalysed by IMP dehydrogenase: guaB (FNV33_06815).
Step 2: Xanthosine 5'-phosphate => GMP. ATP + Xanthosine 5'-phosphate + Ammonia <=> AMP + Diphosphate + GMP (R01230, EC 6.3.5.2). Catalysed by GMP synthase (glutamine-hydrolysing): guaA (FNV33_07940). Alternatively: ATP + Xanthosine 5'-phosphate + L-Glutamine + H2O <=> AMP + Diphosphate + GMP + L-Glutamate (R01231, EC 6.3.5.2). Catalysed by GMP synthase (glutamine-hydrolysing): guaA.
Step 3: GMP <=> GDP. ATP + GMP <=> ADP + GDP (R00332, EC 2.7.4.8). Catalysed by guanylate kinase: FNV33_03165, FNV33_03575.
Step 4: GDP <=> GTP. Reaction R00330. No gene is listed for this step.

## Adenine ribonucleotide degradation, AMP => Urate (module M00958, partly present)
Step 1: AMP => IMP. Reaction R00181. No gene is listed for this step.
Step 2: IMP => Inosine. IMP + H2O <=> Inosine + Orthophosphate (R01126, EC 3.1.3.5). Catalysed by 5'-nucleotidase / UDP-sugar diphosphatase: FNV33_00950.
Step 3: From the substrate of step 1: AMP => Adenosine. AMP + H2O <=> Adenosine + Orthophosphate (R00183, EC 3.1.3.5). Catalysed by 5'-nucleotidase / UDP-sugar diphosphatase: FNV33_00950.
Step 4: Adenosine => Inosine. Adenosine + H2O <=> Inosine + Ammonia (R01560, EC 3.5.4.4). Catalysed by purine-nucleoside/S-methyl-5'-thioadenosine phosphorylase / adenosine deaminase: pgeF (FNV33_00645).
Step 5: Inosine <=> Hypoxanthine. Inosine + Orthophosphate <=> Hypoxanthine + alpha-D-Ribose 1-phosphate (R01863, EC 2.4.2.1). Catalysed by purine-nucleoside phosphorylase: deoD (FNV33_05160); purine-nucleoside/S-methyl-5'-thioadenosine phosphorylase / adenosine deaminase: pgeF.
Step 6: Hypoxanthine => Xanthine. Reaction R01768 or R01769. No gene is listed for this step.
Step 7: Xanthine => Urate. Reaction R02103 or R02107. No gene is listed for this step.

## Adenine ribonucleotide biosynthesis, IMP => ADP,ATP (module M00049, partly present)
Step 1: IMP => N6-(1,2-Dicarboxyethyl)-AMP. GTP + IMP + L-Aspartate <=> GDP + Orthophosphate + N6-(1,2-Dicarboxyethyl)-AMP (R01135, EC 6.3.4.4). Catalysed by adenylosuccinate synthase: FNV33_08225.
Step 2: N6-(1,2-Dicarboxyethyl)-AMP => AMP. N6-(1,2-Dicarboxyethyl)-AMP <=> Fumarate + AMP (R01083, EC 4.3.2.2). Catalysed by adenylosuccinate lyase: purB (FNV33_00250).
Step 3: AMP <=> ADP. ATP + AMP <=> 2 ADP (R00127, EC 2.7.4.3). Catalysed by adenylate kinase: FNV33_01280.
Step 4: ADP <=> ATP. Reaction R00331. No gene is listed for this step.

## Guanine ribonucleotide degradation, GMP => Urate (module M00959, partly present)
Step 1: GMP => Guanosine. GMP + H2O <=> Guanosine + Orthophosphate (R01227, EC 3.1.3.5). Catalysed by 5'-nucleotidase / UDP-sugar diphosphatase: FNV33_00950.
Step 2: Guanosine <=> Guanine. Guanosine + Orthophosphate <=> Guanine + alpha-D-Ribose 1-phosphate (R02147, EC 2.4.2.1). Catalysed by purine-nucleoside phosphorylase: deoD; purine-nucleoside/S-methyl-5'-thioadenosine phosphorylase / adenosine deaminase: pgeF.
Step 3: Guanine => Xanthine. Reaction R01676. No gene is listed for this step.
Step 4: Xanthine => Urate. Reaction R02103 or R02107. No gene is listed for this step.

## Further reactions
* Aminoimidazole ribotide => 5-Carboxyamino-1-(5-phospho-D-ribosyl)imidazole. ATP + Aminoimidazole ribotide + HCO3- <=> ADP + Orthophosphate + 5-Carboxyamino-1-(5-phospho-D-ribosyl)imidazole (R07404, EC 6.3.4.18). Catalysed by 5-(carboxyamino)imidazole ribonucleotide synthase: FNV33_05690.
* 1-(5'-Phosphoribosyl)-5-amino-4-(N-succinocarboxamide)-imidazole <=> 1-(5'-Phosphoribosyl)-5-amino-4-imidazolecarboxamide. 1-(5'-Phosphoribosyl)-5-amino-4-(N-succinocarboxamide)-imidazole <=> Fumarate + 1-(5'-Phosphoribosyl)-5-amino-4-imidazolecarboxamide (R04559, EC 4.3.2.2). Catalysed by adenylosuccinate lyase: purB.
* D-Ribose 5-phosphate => 5-Phospho-alpha-D-ribose 1-diphosphate. ATP + D-Ribose 5-phosphate <=> AMP + 5-Phospho-alpha-D-ribose 1-diphosphate (R01049, EC 2.7.6.1). Catalysed by ribose-phosphate pyrophosphokinase: FNV33_02590.
* 1-(5'-Phosphoribosyl)-5-amino-4-imidazolecarboxamide <=> 5-Amino-4-imidazolecarboxyamide. 1-(5'-Phosphoribosyl)-5-amino-4-imidazolecarboxamide + Diphosphate <=> 5-Amino-4-imidazolecarboxyamide + 5-Phospho-alpha-D-ribose 1-diphosphate (R04378, EC 2.4.2.7). Catalysed by adenine phosphoribosyltransferase: FNV33_06120.
* Hypoxanthine => IMP. IMP + Diphosphate <=> Hypoxanthine + 5-Phospho-alpha-D-ribose 1-diphosphate (R01132, EC 2.4.2.8). Catalysed by hypoxanthine phosphoribosyltransferase: hpt (FNV33_00060).
* Adenine <=> Deoxyadenosine. Deoxyadenosine + Orthophosphate <=> Adenine + 2-Deoxy-D-ribose 1-phosphate (R02557, EC 2.4.2.1). Catalysed by purine-nucleoside phosphorylase: deoD.
* dAMP <=> dADP. ATP + dAMP <=> ADP + dADP (R01547, EC 2.7.4.3). Catalysed by adenylate kinase: FNV33_01280.
* dAMP <=> Deoxyadenosine. dAMP + H2O <=> Deoxyadenosine + Orthophosphate (R02088, EC 3.1.3.5). Catalysed by 5'-nucleotidase / UDP-sugar diphosphatase: FNV33_00950.
* Deoxyinosine <=> Hypoxanthine. Deoxyinosine + Orthophosphate <=> Hypoxanthine + 2-Deoxy-D-ribose 1-phosphate (R02748, EC 2.4.2.1). Catalysed by purine-nucleoside phosphorylase: deoD.
* AMP <=> Adenine. AMP + Diphosphate <=> Adenine + 5-Phospho-alpha-D-ribose 1-diphosphate (R00190, EC 2.4.2.7). Catalysed by adenine phosphoribosyltransferase: FNV33_06120.
* Adenosine <=> Adenine. Adenosine + Orthophosphate <=> Adenine + alpha-D-Ribose 1-phosphate (R01561, EC 2.4.2.1). Catalysed by purine-nucleoside phosphorylase: deoD; purine-nucleoside/S-methyl-5'-thioadenosine phosphorylase / adenosine deaminase: pgeF.
* Xanthine => Xanthosine 5'-phosphate. Xanthosine 5'-phosphate + Diphosphate <=> Xanthine + 5-Phospho-alpha-D-ribose 1-diphosphate (R02142, EC 2.4.2.22, 2.4.2.8). Catalysed by hypoxanthine phosphoribosyltransferase: hpt; xanthine phosphoribosyltransferase: FNV33_08005.
* Xanthosine 5'-phosphate => Xanthosine. Xanthosine 5'-phosphate + H2O <=> Xanthosine + Orthophosphate (R02719, EC 3.1.3.5). Catalysed by 5'-nucleotidase / UDP-sugar diphosphatase: FNV33_00950.
* Xanthosine <=> Xanthine. Xanthosine + Orthophosphate <=> Xanthine + alpha-D-Ribose 1-phosphate (R02297, EC 2.4.2.1). Catalysed by purine-nucleoside phosphorylase: deoD.
* Carbamoyl phosphate => HCO3- + Ammonia. ATP + Ammonia + HCO3- <=> ADP + Carbamoyl phosphate + H2O (R00150, EC 2.7.2.2). Catalysed by carbamate kinase: arcC (FNV33_02095).
* P1,P4-Bis(5'-adenosyl)tetraphosphate => ADP. P1,P4-Bis(5'-adenosyl)tetraphosphate + H2O <=> 2 ADP (R00125, EC 3.6.1.41). Catalysed by bis(5'-nucleosyl)-tetraphosphatase (symmetrical): FNV33_06420.
* ADP => dADP. dADP + Thioredoxin disulfide + H2O <=> Thioredoxin + ADP (R02017, EC 1.17.4.1). Catalysed by ribonucleoside-diphosphate reductase alpha chain: nrdE (FNV33_09015); ribonucleoside-diphosphate reductase beta chain: nrdF (FNV33_09010).
* ATP => dATP. ATP + Formate <=> dATP + CO2 + H2O (R11634, EC 1.1.98.6). Catalysed by ribonucleoside-triphosphate reductase (formate): nrdD (FNV33_00490).
* GMP => IMP. IMP + Ammonia + NADP+ <=> GMP + NADPH + H+ (R01134, EC 1.7.1.7). Catalysed by GMP reductase: FNV33_03170.
* Guanine => GMP. GMP + Diphosphate <=> Guanine + 5-Phospho-alpha-D-ribose 1-diphosphate (R01229, EC 2.4.2.22, 2.4.2.8). Catalysed by hypoxanthine phosphoribosyltransferase: hpt; xanthine phosphoribosyltransferase: FNV33_08005.
* GDP => dGDP. dGDP + Thioredoxin disulfide + H2O <=> GDP + Thioredoxin (R02019, EC 1.17.4.1). Catalysed by ribonucleoside-diphosphate reductase alpha chain: nrdE; ribonucleoside-diphosphate reductase beta chain: nrdF.
* dGTP => dGMP. dGTP + H2O <=> dGMP + Diphosphate (R01855, EC 3.6.1.-). Catalysed by XTP/dITP diphosphohydrolase: FNV33_05930.
* dGMP <=> Deoxyguanosine. dGMP + H2O <=> Deoxyguanosine + Orthophosphate (R01968, EC 3.1.3.5). Catalysed by 5'-nucleotidase / UDP-sugar diphosphatase: FNV33_00950.
* dGMP <=> dGDP. ATP + dGMP <=> ADP + dGDP (R02090, EC 2.7.4.8). Catalysed by guanylate kinase: FNV33_03165, FNV33_03575.
* N6-Succino-2-amino-2'-deoxyadenylate => dZMP. N6-Succino-2-amino-2'-deoxyadenylate <=> dZMP + Fumarate (R12851, EC 4.3.2.2). Catalysed by adenylosuccinate lyase: purB.
* dZMP => dZDP. dZMP + ATP <=> dZDP + ADP (R12852, EC 2.7.4.8). Catalysed by guanylate kinase: FNV33_03165, FNV33_03575.
* Deoxyguanosine <=> Guanine. Deoxyguanosine + Orthophosphate <=> Guanine + 2-Deoxy-D-ribose 1-phosphate (R01969, EC 2.4.2.1). Catalysed by purine-nucleoside phosphorylase: deoD.
* GTP => Guanosine 3'-diphosphate 5'-triphosphate. ATP + GTP <=> AMP + Guanosine 3'-diphosphate 5'-triphosphate (R00429, EC 2.7.6.5). Catalysed by GTP diphosphokinase / guanosine-3',5'-bis(diphosphate) 3'-diphosphatase: FNV33_04295; GTP pyrophosphokinase: FNV33_07180.
* Guanosine 3',5'-bis(diphosphate) <=> GDP. Guanosine 3',5'-bis(diphosphate) + H2O <=> GDP + Diphosphate (R00336, EC 3.1.7.2). Catalysed by GTP diphosphokinase / guanosine-3',5'-bis(diphosphate) 3'-diphosphatase: FNV33_04295.
* GTP => dGTP. GTP + Formate <=> dGTP + CO2 + H2O (R11633, EC 1.1.98.6). Catalysed by ribonucleoside-triphosphate reductase (formate): nrdD.
* ITP => IMP. ITP + H2O <=> IMP + Diphosphate (R00720, EC 3.6.1.66). Catalysed by XTP/dITP diphosphohydrolase: FNV33_05930.
* ADP-ribose => D-Ribose 5-phosphate. ADP-ribose + H2O <=> AMP + D-Ribose 5-phosphate (R01054, EC 3.6.1.13, 3.6.1.-). Catalysed by ADP-ribose diphosphatase: FNV33_06060.
* alpha-D-Ribose 1-phosphate <=> D-Ribose 5-phosphate (R01057, EC 5.4.2.2, 5.4.2.7). Catalysed by phosphoglucomutase: FNV33_03890; phosphopentomutase: deoB (FNV33_06245).
* XTP => Xanthosine 5'-phosphate. XTP + H2O <=> Xanthosine 5'-phosphate + Diphosphate (R02720, EC 3.6.1.66). Catalysed by XTP/dITP diphosphohydrolase: FNV33_05930.
* dITP => 2'-Deoxyinosine 5'-phosphate. dITP + H2O <=> 2'-Deoxyinosine 5'-phosphate + Diphosphate (R03531, EC 3.6.1.66). Catalysed by XTP/dITP diphosphohydrolase: FNV33_05930.
* 2',3'-Cyclic AMP => 3'-AMP. 2',3'-Cyclic AMP + H2O <=> 3'-AMP (R03537, EC 3.1.4.16). Catalysed by 2',3'-cyclic-nucleotide 2'-phosphodiesterase / 3'-nucleotidase: FNV33_02530; 2',3'-cyclic-nucleotide 2'-phosphodiesterase: FNV33_03470.
* 3'-AMP => Adenosine. 3'-AMP + H2O <=> Adenosine + Orthophosphate (R01562, EC 3.1.3.6). Catalysed by 2',3'-cyclic-nucleotide 2'-phosphodiesterase / 3'-nucleotidase: FNV33_02530.
* 2',3'-Cyclic GMP => Guanosine 3'-phosphate. 2',3'-Cyclic GMP + H2O <=> Guanosine 3'-phosphate (R05135, EC 3.1.4.16). Catalysed by 2',3'-cyclic-nucleotide 2'-phosphodiesterase / 3'-nucleotidase: FNV33_02530; 2',3'-cyclic-nucleotide 2'-phosphodiesterase: FNV33_03470.
* Guanosine 3'-phosphate => Guanosine. Guanosine 3'-phosphate + H2O <=> Guanosine + Orthophosphate (R02148, EC 3.1.3.6). Catalysed by 2',3'-cyclic-nucleotide 2'-phosphodiesterase / 3'-nucleotidase: FNV33_02530.

## Modules complete in this genome
* PRPP biosynthesis, ribose-5P => PRPP (M00005)
